Fructose and mannose metabolism - Arthrobacter polaris
KEGG pathway apoa00051
Organism: Arthrobacter polaris (Prokaryotes > Bacteria > Actinomycetota > Arthrobacter)
Genes are placed on KEGG's reference pathway by orthology. The organism may not use every step.
Only part of this genome's gene assignments is listed here.
Class: Metabolism > Carbohydrate metabolism

[GDP-Man biosynthesis, Fru-6P => GDP-Man (module M01000, complete in this genome)]
Step 1: D-Fructose 6-phosphate <=> D-Mannose 6-phosphate. D-Mannose 6-phosphate <=> D-Fructose 6-phosphate (R00772, EC 5.3.1.8). Catalysed by mannose-6-phosphate isomerase: manA (J0916_02245).
Step 2: D-Mannose 6-phosphate <=> D-Mannose 1-phosphate (R01818, EC 5.4.2.8). Catalysed by phosphomannomutase: J0916_02645, J0916_16555.
Step 3: D-Mannose 1-phosphate => GDP-mannose. GTP + D-Mannose 1-phosphate <=> Diphosphate + GDP-mannose (R00885, EC 2.7.7.13). Catalysed by mannose-1-phosphate guanylyltransferase: J0916_02000.

[Further reactions]
  D-Fructose => D-Fructose 6-phosphate. ATP + D-Fructose <=> ADP + D-Fructose 6-phosphate (R00760, EC 2.7.1.4). Catalysed by fructokinase: J0916_14325.
  D-Fructose 6-phosphate => D-Fructose 1,6-bisphosphate. ATP + D-Fructose 6-phosphate <=> ADP + D-Fructose 1,6-bisphosphate (R00756, EC 2.7.1.11). Catalysed by 6-phosphofructokinase 2: J0916_05945; ATP-dependent phosphofructokinase / diphosphate-dependent phosphofructokinase: J0916_12365.
  D-Fructose 1,6-bisphosphate => D-Fructose 6-phosphate. D-Fructose 1,6-bisphosphate + H2O <=> D-Fructose 6-phosphate + Orthophosphate (R00762, EC 3.1.3.11). Catalysed by fructose-1,6-bisphosphatase II: glpX (J0916_02235).
  D-Fructose 6-phosphate <=> D-Fructose 1,6-bisphosphate. Diphosphate + D-Fructose 6-phosphate <=> Orthophosphate + D-Fructose 1,6-bisphosphate (R00764, EC 2.7.1.90). Catalysed by ATP-dependent phosphofructokinase / diphosphate-dependent phosphofructokinase: J0916_12365.
  D-Fructose 1,6-bisphosphate <=> D-Glyceraldehyde 3-phosphate. D-Fructose 1,6-bisphosphate <=> Glycerone phosphate + D-Glyceraldehyde 3-phosphate (R01068, EC 4.1.2.13). Catalysed by fructose-bisphosphate aldolase, class II: fbaA (J0916_13750).
  D-Glyceraldehyde 3-phosphate <=> Glycerone phosphate (R01015, EC 5.3.1.1). Catalysed by triosephosphate isomerase (TIM): J0916_06950.
  D-Fructose 1-phosphate <=> Glycerone phosphate + D-Glyceraldehyde (R02568, EC 4.1.2.13). Catalysed by fructose-bisphosphate aldolase, class II: fbaA.
  D-Fructose 1-phosphate => D-Fructose 1,6-bisphosphate. ATP + D-Fructose 1-phosphate <=> ADP + D-Fructose 1,6-bisphosphate (R13203, EC 2.7.1.56). Catalysed by 1-phosphofructokinase: J0916_14010.
  D-Fructose => D-Fructose 1-phosphate. Protein N(pi)-phospho-L-histidine + D-Fructose <=> Protein histidine + D-Fructose 1-phosphate (R03232, EC 2.7.1.202). Catalysed by fructose PTS system EIIA component: J0916_11830; fructose PTS system EIIBC or EIIC component: J0916_14015.
  D-Allose 6-phosphate <=> D-Allulose 6-phosphate (R09030, EC 5.3.1.6). Catalysed by ribose 5-phosphate isomerase B: J0916_08190.
  L-Fucose => L-Fucono-1,5-lactone. L-Fucose + NAD+ <=> L-Fucono-1,5-lactone + NADH + H+ (R08926, EC 1.1.1.122). Catalysed by D-threo-aldose 1-dehydrogenase: J0916_16590.
  L-Fucono-1,5-lactone => L-Fuconate. L-Fucono-1,5-lactone + H2O <=> L-Fuconate (R10689, EC 3.1.1.120). Catalysed by L-fucono-1,5-lactonase: J0916_16595.
  L-Fuconate => 2-Dehydro-3-deoxy-L-fuconate. L-Fuconate <=> 2-Dehydro-3-deoxy-L-fuconate + H2O (R03688, EC 4.2.1.68). Catalysed by L-fuconate dehydratase: J0916_16575.

[Modules complete in this genome]
  GDP-Man biosynthesis, Fru-6P => GDP-Man (M01000)
